One subsystem of Acinetobacter_bereziniae_strain_XH901_SEED_model (emmamglass/reconstructor), a genome-scale metabolic model of Acinetobacter bereziniae: 6 reactions and 7 genes.
The model file names no subsystems; reactions are grouped by the subsystem or pathway that their identifiers have in BiGG, VMH, KEGG or MetaCyc, so a group may be only a fragment of its pathway.

- NAD + Xylitol <-> NADH + H+ + D-Lyxulose in the cytosol_0. Xylitol:NAD+ 2-oxidoreductase (D-xylulose-forming) (EC 1.1.1.9), encoded by fig|106648.24.peg.2989.
- ATP + D-Lyxulose <-> ADP + H+ + D-Xylulose5-phosphate in the cytosol_0. ATP:D-xylulose 5-phosphotransferase (EC 2.7.1.17), encoded by fig|106648.24.peg.2998.
- Xylose <-> D-Lyxulose in the cytosol_0. D xylose aldose ketose isomerase (EC 5.3.1.5), encoded by fig|106648.24.peg.91.
- ATP + D-Ribulose <-> ADP + H+ + D-Ribulose5-phosphate in the cytosol_0. ATP:D-ribulose 5-phosphotransferase (EC 2.7.1.16, 2.7.1.47), encoded by fig|106648.24.peg.2492.
- UTP + Glucose-1-phosphate <-> PPi + UDP-glucose in the cytosol_0. UTP:alpha-D-glucose-1-phosphate uridylyltransferase (EC 2.7.7.9), encoded by fig|106648.24.peg.89.
- H2O + 2 NAD + UDP-glucose <-> 2 NADH + 3 H+ + UDPglucuronate in the cytosol_0. UDP glucose NAD plus 6 oxidoreductase (EC 1.1.1.22), encoded by fig|106648.24.peg.90 or fig|106648.24.peg.774.

Genes: fig|106648.24.peg.2989, fig|106648.24.peg.90, fig|106648.24.peg.774, fig|106648.24.peg.2998, fig|106648.24.peg.2492, fig|106648.24.peg.91, fig|106648.24.peg.89

Subsystem: Pentose and glucuronate interconversions